Organism: Marchantia polymorpha
Source: MapMan bin assignment (MapMan store resource 538)

Component Tic20-I/IV (1):
mapoly0006s0053

Component Tic100 (1):
mapoly0021s0145

Component Tic56 (1):
mapoly0062s0099

MapMan bin: Protein translocation > chloroplast > inner envelope TIC translocation system > TIC-20 complex
Identifier: 23.1.3.1
Parent bin: Protein translocation > chloroplast > inner envelope TIC translocation system
Child terms with annotated genes: Protein translocation > chloroplast > inner envelope TIC translocation system > TIC-20 complex > component Tic20-I/IV (1); Protein translocation > chloroplast > inner envelope TIC translocation system > TIC-20 complex > component Tic100 (1); Protein translocation > chloroplast > inner envelope TIC translocation system > TIC-20 complex > component Tic56 (1)
